Pathway: Parkinson's disease pathway
Species: Chinchilla lanigera
Database: Rat Genome Database Pathway Ontology annotations
Description: One of the most common neurodegenerative diseases that is characterized by the loss of dopaminergic neurons in the substantia nigra and the presence of cytoplasmic inclusions called Lewy bodies in surrounding neurons. Several pathways are thought to be deregulated; for instance, imbalance of iron homeostasis is believed to contribute to the pathogenesis of the condition.
Identifier: PW:0000018
Synonyms: paralysis agitans pathway; Parkinson disease pathway
Parent terms: is a neurodegenerative pathway
Evidence codes: ISO sequence orthology

Genes annotated directly (15):
- Snca (synuclein alpha): ISO PMID:12122208; ISO PMID:25639775
- Lrrk2 (leucine rich repeat kinase 2): ISO PMID:25639775
- Pink1 (PTEN induced kinase 1): ISO PMID:24735649
- Maob (monoamine oxidase B): ISO PMID:9129714
- Fbxo7 (F-box protein 7): ISO PMID:26223426
- Dnajc13 (DnaJ heat shock protein family (Hsp40) member C13): ISO PMID:25701813
- Vps35 (VPS35 retromer complex component): ISO PMID:25619244
- Prkn (parkin RBR E3 ubiquitin protein ligase): ISO PMID:14556719
- Atp13a2 (ATPase cation transporting 13A2): ISO PMID:26223426
- Dnajc6 (DnaJ heat shock protein family (Hsp40) member C6): ISO PMID:25302295
- Nr4a2 (nuclear receptor subfamily 4 group A member 2): ISO PMID:11914402
- Park7 (Parkinsonism associated deglycase): ISO PMID:23766857
- Synj1 (synaptojanin 1): ISO PMID:25302295
- Gba1 (glucosylceramidase beta 1): ISO PMID:25639775
- Nos1 (nitric oxide synthase 1): ISO PMID:11809160
